Organism: Chenopodium quinoa
Source: MapMan bin assignment (MapMan store resource 546)

Genes assigned to this bin (4):
aur62002522-ra, aur62023672-ra, aur62024899-ra, aur62030640-ra

MapMan bin: RNA biosynthesis > transcriptional regulation > bZIP  transcription factor superfamily > transcription factor (HY5)
Identifier: 15.5.4.3
Parent bin: RNA biosynthesis > transcriptional regulation > bZIP  transcription factor superfamily
